A KEGG organism pathway
Organism: Luteibacter flocculans (Prokaryotes > Bacteria > other Gammaproteobacteria > Luteibacter)
The steps and any description are KEGG's general ones. This genome's genes are matched to them by orthology.

## Reaction sequence 1 (genes listed for only part of it)
Step 1: L-Aspartate => Iminoaspartate. Reaction R00481 or R07410 or R07407. No gene is listed for this step.
Step 2: Iminoaspartate => Quinolinate. Reaction R04292. No gene is listed for this step.
Step 3: Quinolinate => Nicotinate D-ribonucleotide. Nicotinate D-ribonucleotide + Diphosphate + CO2 <=> Quinolinate + 5-Phospho-alpha-D-ribose 1-diphosphate (R03348, EC 2.4.2.19). Catalysed by nicotinate-nucleotide pyrophosphorylase (carboxylating): nadC (IM816_04860).
Step 4: Nicotinate D-ribonucleotide <=> Deamino-NAD+. ATP + Nicotinate D-ribonucleotide <=> Diphosphate + Deamino-NAD+ (R03005, EC 2.7.7.18). Catalysed by nicotinate-nucleotide adenylyltransferase: nadD (IM816_04285).
Step 5: Deamino-NAD+ => NAD+. ATP + Deamino-NAD+ + L-Glutamine + H2O <=> AMP + Diphosphate + NAD+ + L-Glutamate (R00257, EC 6.3.5.1). Catalysed by NAD+ synthase (glutamine-hydrolysing): IM816_02890.

## Further reactions
* Succinate semialdehyde => Succinate. Succinate semialdehyde + NAD+ + H2O <=> Succinate + NADH + H+ (R00713, EC 1.2.1.16). Catalysed by succinate-semialdehyde dehydrogenase / glutarate-semialdehyde dehydrogenase: IM816_08610.
* Succinate semialdehyde => Succinate. Succinate semialdehyde + NADP+ + H2O <=> Succinate + NADPH + H+ (R00714, EC 1.2.1.16, 1.2.1.79). Catalysed by succinate-semialdehyde dehydrogenase / glutarate-semialdehyde dehydrogenase: IM816_08610.
* Nicotinate D-ribonucleotide <=> Nicotinate. Nicotinate D-ribonucleotide + Diphosphate + ADP + Orthophosphate <=> Nicotinate + 5-Phospho-alpha-D-ribose 1-diphosphate + ATP + H2O + H+ (R01724, EC 6.3.4.21). Catalysed by nicotinate phosphoribosyltransferase: pncB (IM816_07815).
* Nicotinate D-ribonucleotide => Nicotinate D-ribonucleoside. Nicotinate D-ribonucleotide + H2O <=> Nicotinate D-ribonucleoside + Orthophosphate (R03346, EC 3.1.3.5). Catalysed by 5'-nucleotidase: IM816_12595; 5'/3'-nucleotidase: surE (IM816_11545).
* Deamino-NAD+ => Nicotinate D-ribonucleotide. Deamino-NAD+ + H2O <=> AMP + Nicotinate D-ribonucleotide (R03004, EC 3.6.1.22, 3.6.1.9). Catalysed by NAD+ diphosphatase: nudC (IM816_17560); nucleoside triphosphate diphosphatase: mazG (IM816_03425).
* NAD+ => Nicotinamide D-ribonucleotide. NAD+ + H2O <=> AMP + Nicotinamide D-ribonucleotide (R00103, EC 3.6.1.22, 3.6.1.9). Catalysed by NAD+ diphosphatase: nudC; nucleoside triphosphate diphosphatase: mazG.
* Nicotinamide D-ribonucleotide <=> NAD+. ATP + Nicotinamide D-ribonucleotide <=> Diphosphate + NAD+ (R00137, EC 2.7.7.18). Catalysed by nicotinate-nucleotide adenylyltransferase: nadD.
* NAD+ => NADP+. ATP + NAD+ <=> ADP + NADP+ (R00104, EC 2.7.1.23). Catalysed by NAD+ kinase: IM816_12600.
* NAD+ <=> NADP+. NADPH + NAD+ + H+ <=> NADP+ + NADH + H+ (R13176, EC 7.1.1.1). Catalysed by proton-translocating NAD(P)+ transhydrogenase subunit alpha: IM816_08595, IM816_08600; proton-translocating NAD(P)+ transhydrogenase subunit beta: IM816_08605.
* Nicotinamide D-ribonucleotide <=> Nicotinamide. Nicotinamide D-ribonucleotide + Diphosphate <=> Nicotinamide + 5-Phospho-alpha-D-ribose 1-diphosphate (R01271, EC 2.4.2.12). Catalysed by nicotinamide phosphoribosyltransferase: IM816_00435.
* Nicotinamide D-ribonucleotide => Nicotinate D-ribonucleotide. Nicotinamide D-ribonucleotide + H2O <=> Nicotinate D-ribonucleotide + Ammonia (R02322, EC 3.5.1.42). Catalysed by nicotinamide-nucleotide amidase: IM816_05390.
* Nicotinamide D-ribonucleotide => Nicotinamide-beta-riboside. Nicotinamide D-ribonucleotide + H2O <=> Nicotinamide-beta-riboside + Orthophosphate (R02323, EC 3.1.3.5). Catalysed by 5'-nucleotidase: IM816_12595; 5'/3'-nucleotidase: surE.

The pathway described above: Nicotinate and nicotinamide metabolism - Luteibacter flocculans
KEGG pathway lfl00760
Class: Metabolism > Metabolism of cofactors and vitamins
